Organism: Strigops habroptila. Proteins placed by automatic annotation (unreviewed entries).

Member: protein xylosyltransferase (EC 2.4.2.26). Genes: XYLT2 (A0A672UQ01), XYLT1 (A0A672VCQ6)
  L-seryl-[protein] + UDP-alpha-D-xylose = 3-O-(beta-D-xylosyl)-L-seryl-[protein] + UDP + H(+) [RHEA:50192]

Pathway: chondroitin sulfate biosynthesis (glycan metabolism) in Strigops habroptila.
